Organism: Saccharopolyspora aridisoli. Proteins placed by automatic annotation (unreviewed entries).

Member: diacylglycerol O-acyltransferase (EC 2.3.1.20). Genes: E1161_24975 (A0A4R4UHN5), E1161_13980 (A0A4R4UTS6)
  an acyl-CoA + a 1,2-diacyl-sn-glycerol = a triacyl-sn-glycerol + CoA [RHEA:10868]

Pathway: triacylglycerol biosynthesis (glycerolipid metabolism) in Saccharopolyspora aridisoli.
